A KEGG organism pathway
Organism: Pseudooceanicola algae (Prokaryotes > Bacteria > Alphaproteobacteria > Pseudooceanicola)
The steps and any description are KEGG's general ones. This genome's genes are matched to them by orthology.

[Genes]
ligA (PSAL_007370): DNA ligase [K01972; EC 6.5.1.2]
dnaE1 (PSAL_018680): DNA polymerase III subunit alpha [K02337; EC 2.7.7.7]
dnaN (PSAL_025640): Beta sliding clamp [K02338; EC 2.7.7.7]
PSAL_007730: hypothetical protein [K02339; EC 2.7.7.7]
PSAL_028510: hypothetical protein [K02340; EC 2.7.7.7]
PSAL_034250: hypothetical protein [K02341; EC 2.7.7.7]
dnaQ (PSAL_027320): DNA polymerase III subunit epsilon [K02342; EC 2.7.7.7]
ruvB_2 (PSAL_023800): Holliday junction ATP-dependent DNA helicase RuvB [K02343; EC 2.7.7.7]
ssb (PSAL_007140): Single-stranded DNA-binding protein [K03111]
mutS (PSAL_027150): DNA mismatch repair protein MutS [K03555]
mutL (PSAL_030720): DNA mismatch repair protein MutL [K03572]
xseA (PSAL_002420): Exodeoxyribonuclease 7 large subunit [K03601; EC 3.1.11.6]
xseB (PSAL_026340): Exodeoxyribonuclease 7 small subunit [K03602; EC 3.1.11.6]
uvrD (PSAL_004210): DNA helicase II [K03657; EC 5.6.2.4]
recJ (PSAL_003980): Single-stranded-DNA-specific exonuclease RecJ [K07462; EC 3.1.-.-]

Name of this pathway: Mismatch repair - Pseudooceanicola algae
KEGG pathway palw03430
Class: Genetic Information Processing > Replication and repair
